RNA processing > RNA modification > tRNA methylation > TRM9-TRM112 tRNA uridine-methyltransferase complex
Actinidia chinensis, MapMan bin assignment (PLAZA 5.0)

Identifier: 16.5.7.4
Parent bin: RNA processing > RNA modification > tRNA methylation
Child terms with annotated genes: RNA processing > RNA modification > tRNA methylation > TRM9-TRM112 tRNA uridine-methyltransferase complex > component TRM9 (1); RNA processing > RNA modification > tRNA methylation > TRM9-TRM112 tRNA uridine-methyltransferase complex > component TRM112 (2)

RNA processing > RNA modification > tRNA methylation > TRM9-TRM112 tRNA uridine-methyltransferase complex > component TRM9 (1):
- Actinidia31491

RNA processing > RNA modification > tRNA methylation > TRM9-TRM112 tRNA uridine-methyltransferase complex > component TRM112 (2):
- Actinidia10324
- Actinidia30773
